MapMan bin: Amino acid metabolism > degradation > aromatic amino acid > tyrosine
Species: Lactuca sativa
Database: MapMan bin assignment (PLAZA 5.0)
Identifier: 4.2.8.4
Parent bin: Amino acid metabolism > degradation > aromatic amino acid
Child terms with annotated genes: Amino acid metabolism > degradation > aromatic amino acid > tyrosine > tyrosine aminotransferase (TAT) (10); Amino acid metabolism > degradation > aromatic amino acid > tyrosine > homogentisate dioxygenase (1); Amino acid metabolism > degradation > aromatic amino acid > tyrosine > maleylacetoacetate isomerase (4); Amino acid metabolism > degradation > aromatic amino acid > tyrosine > fumarylacetoacetate hydrolase (FAH) (1)

Amino acid metabolism > degradation > aromatic amino acid > tyrosine > tyrosine aminotransferase (TAT) (10):
Lsat_1_v5_gn_9_98681 Lsat_1_v5_gn_8_137421 Lsat_1_v5_gn_8_133901 Lsat_1_v5_gn_8_133941 Lsat_1_v5_gn_8_134061 Lsat_1_v5_gn_5_127621 Lsat_1_v5_gn_8_134041 Lsat_1_v5_gn_8_134021 Lsat_1_v5_gn_8_133781 Lsat_1_v5_gn_3_38780

Amino acid metabolism > degradation > aromatic amino acid > tyrosine > homogentisate dioxygenase (1):
Lsat_1_v5_gn_9_98620

Amino acid metabolism > degradation > aromatic amino acid > tyrosine > maleylacetoacetate isomerase (4):
- Lsat_1_v5_gn_7_69741
- Lsat_1_v5_gn_9_81801
- Lsat_1_v5_gn_9_81781
- Lsat_1_v5_gn_2_66341

Amino acid metabolism > degradation > aromatic amino acid > tyrosine > fumarylacetoacetate hydrolase (FAH) (1):
Lsat_1_v5_gn_8_64401
